Heme biosynthesis in Pseudomonas syringae pv. syringae B728a

Genome GCF_000012245.1 (Gammaproteobacteria); 13 of 14 orthologous groups present.

- GlnS, Glutamyl-tRNA synthetase (COG0008; EC 6.1.1.17): PSYR_RS04315 (WP_003406656.1, 295 aa), PSYR_RS09020 (WP_011267206.1, 564 aa), PSYR_RS10280 (WP_011267360.1, 493 aa)
  tRNA(Glu) + L-glutamate + ATP = L-glutamyl-tRNA(Glu) + AMP + diphosphate
- HemA, Glutamyl-tRNA reductase (COG0373; EC 1.2.1.70): PSYR_RS04920 (WP_011266733.1, 425 aa)
  (S)-4-amino-5-oxopentanoate + tRNA(Glu) + NADP(+) = L-glutamyl-tRNA(Glu) + NADPH + H(+)
- HemL, Glutamate-1-semialdehyde aminotransferase (COG0001; EC 5.4.3.8): PSYR_RS22515 (WP_003399812.1, 427 aa)
  (S)-4-amino-5-oxopentanoate = 5-aminolevulinate
- HemB, Delta-aminolevulinic acid dehydratase (porphobilinogen synthase) (COG0113; EC 4.2.1.24): PSYR_RS01495 (WP_003403849.1, 336 aa)
  2 5-aminolevulinate = porphobilinogen + 2 H2O + H(+)
- HemC, Porphobilinogen deaminase (COG0181; EC 2.5.1.61): PSYR_RS00315 (WP_003318426.1, 313 aa)
  4 porphobilinogen + H2O = hydroxymethylbilane + 4 NH4(+)
- HemD, Uroporphyrinogen-III synthase (COG1587; EC 4.2.1.75): PSYR_RS00310 (WP_011266160.1, 257 aa)
  hydroxymethylbilane = uroporphyrinogen III + H2O
- HemE, Uroporphyrinogen-III decarboxylase (COG0407; EC 4.1.1.37): PSYR_RS02150 (WP_003403024.1, 354 aa)
  uroporphyrinogen III + 4 H(+) = coproporphyrinogen III + 4 CO2
- HemF, Coproporphyrinogen III oxidase, oxygen-dependent (COG0408; EC 1.3.3.3): PSYR_RS00130 (WP_003401477.1, 304 aa)
  coproporphyrinogen III + O2 + 2 H(+) = protoporphyrinogen IX + 2 CO2 + 2 H2O
- HemN, Coproporphyrinogen III oxidase, SAM-dependent (COG0635; EC 1.3.98.3): PSYR_RS02435 (WP_011266423.1, 404 aa), PSYR_RS17690 (WP_011268430.1, 461 aa)
  coproporphyrinogen III + 2 S-adenosyl-L-methionine = protoporphyrinogen IX + 2 5'-deoxyadenosine + 2 L-methionine + 2 CO2
- FldA, Protoporphyrinogen IX dehydrogenase (menaquionone) (COG0716; EC 1.3.5.3): PSYR_RS05320 (WP_011266772.1, 150 aa)
  protoporphyrinogen IX + 3 a quinone = protoporphyrin IX + 3 a quinol
- HemJ, Protoporphyrinogen oxidase HemJ (COG1981; EC 1.3.99.-): PSYR_RS23695 (WP_003316309.1, 142 aa)
- HemH, Protoheme ferro-lyase (ferrochelatase) (COG0276; EC 4.99.1.1): PSYR_RS05015 (WP_004406934.1, 340 aa)
- CysG2, Siroheme synthase (precorrin-2 oxidase/ferrochelatase domain) (COG1648; EC 1.3.1.76): PSYR_RS16415 (WP_003405073.1, 464 aa)
  precorrin-2 + NAD(+) = sirohydrochlorin + NADH + 2 H(+)
Not found in this genome: HemY (COG1232)
